DTMP biosynthesis via salvage pathway in Pseudotabrizicola algicola

Class: Pyrimidine metabolism. Proteins placed by automatic annotation (unreviewed entries).

Sub-pathway: dTMP from thymine
Step 1 of 2: thymidine phosphorylase (EC 2.4.2.4); pyrimidine-nucleoside phosphorylase (EC 2.4.2.2). Genes: deoA (G3572_12705, A0A6B3RLZ1)
  thymidine + phosphate = 2-deoxy-alpha-D-ribose 1-phosphate + thymine [RHEA:16037]
